NAD(+) biosynthesis in Rhodococcus wratislaviensis

Class: Cofactor biosynthesis. Proteins placed by automatic annotation (unreviewed entries).

Sub-pathway: iminoaspartate from L-aspartate (oxidase route)
Step 1 of 1: L-aspartate oxidase (EC 1.4.3.16). Genes: Rhow_006608 (A0A402C0R4)
  L-aspartate + O2 = iminosuccinate + H2O2 [RHEA:25876]

Sub-pathway: nicotinate D-ribonucleotide from nicotinate
Step 1 of 1: nicotinate phosphoribosyltransferase (EC 6.3.4.21). Genes: Rhow_007496 (A0A402C116)
  5-phospho-alpha-D-ribose 1-diphosphate + nicotinate + ATP + H2O = nicotinate beta-D-ribonucleotide + ADP + phosphate + diphosphate [RHEA:36163]

Sub-pathway: quinolinate from L-kynurenine
Step 2 of 3: kynureninase (EC 3.7.1.3). Genes: kynU (Rhow_008110, A0A402CJN2)
  L-kynurenine + H2O = anthranilate + L-alanine + H(+) [RHEA:16813]
  3-hydroxy-L-kynurenine + H2O = 3-hydroxyanthranilate + L-alanine + H(+) [RHEA:25143]
Step 2 of 3: kynureninase (EC 3.7.1.3). Genes: Rhow_005932 (A0A402C029)
  3-hydroxy-L-kynurenine + H2O = 3-hydroxyanthranilate + L-alanine + H(+) [RHEA:25143]
  L-kynurenine + H2O = anthranilate + L-alanine + H(+) [RHEA:16813]

Sub-pathway: quinolinate from iminoaspartate
Step 1 of 1: quinolinate synthase (EC 2.5.1.72). Genes: nadA (Rhow_006607, A0A402C0T8)
  iminosuccinate + dihydroxyacetone phosphate = quinolinate + phosphate + 2 H2O + H(+) [RHEA:25888]

Sub-pathway: nicotinate D-ribonucleotide from quinolinate
Step 1 of 1: nicotinate-nucleotide diphosphorylase (carboxylating) (EC 2.4.2.19). Genes: Rhow_006609 (A0A402C0R2)
  nicotinate beta-D-ribonucleotide + CO2 + diphosphate = quinolinate + 5-phospho-alpha-D-ribose 1-diphosphate + 2 H(+) [RHEA:12733]

Sub-pathway: deamido-NAD(+) from nicotinate D-ribonucleotide
Step 1 of 1: nicotinate-nucleotide adenylyltransferase (EC 2.7.7.18). Genes: nadD (Rhow_002219, A0A402C4X7)
  nicotinate beta-D-ribonucleotide + ATP + H(+) = deamido-NAD(+) + diphosphate [RHEA:22860]

Sub-pathway: NAD(+) from deamido-NAD(+) (ammonia route)
Step 1 of 1: NAD(+) synthase (EC 6.3.1.5). Genes: nadE (Rhow_000115, A0A402C1M8)
  deamido-NAD(+) + NH4(+) + ATP = AMP + diphosphate + NAD(+) + H(+) [RHEA:21188]
